Riboflavin biosynthesis in Haloarcula amylolytica JCM 13557

Class: Cofactor biosynthesis. Proteins placed by automatic annotation (unreviewed entries).

Sub-pathway: 2-hydroxy-3-oxobutyl phosphate from D-ribulose 5-phosphate
Step 1 of 1: 3,4-dihydroxy-2-butanone-4-phosphate synthase (EC 4.1.99.12). Genes: C442_13620 (M0KHD6)
  D-ribulose 5-phosphate = (2S)-2-hydroxy-3-oxobutyl phosphate + formate + H(+) [RHEA:18457]

Sub-pathway: riboflavin from 2-hydroxy-3-oxobutyl phosphate and 5-amino-6-(D-ribitylamino)uracil
Step 1 of 2: 6,7-dimethyl-8-ribityllumazine synthase (EC 2.5.1.78). Genes: ribH (C442_18674, M0K854)
  (2S)-2-hydroxy-3-oxobutyl phosphate + 5-amino-6-(D-ribitylamino)uracil = 6,7-dimethyl-8-(1-D-ribityl)lumazine + phosphate + 2 H2O + H(+) [RHEA:26152]

Not placed at a step:
Member: 2,5-diamino-6-(ribosylamino)-4(3H)-pyrimidinone 5'-phosphate reductase (EC 1.1.1.302). Genes: C442_06586 (M0KNC3)
  2,5-diamino-6-(1-D-ribitylamino)pyrimidin-4(3H)-one 5'-phosphate + NAD(+) = 2,5-diamino-6-(1-D-ribosylamino)pyrimidin-4(3H)-one 5'-phosphate + NADH + H(+) [RHEA:27274]
  2,5-diamino-6-(1-D-ribitylamino)pyrimidin-4(3H)-one 5'-phosphate + NADP(+) = 2,5-diamino-6-(1-D-ribosylamino)pyrimidin-4(3H)-one 5'-phosphate + NADPH + H(+) [RHEA:27278]
